Nicotinate and nicotinamide metabolism - Magnetospirillum gryphiswaldense MSR-1
KEGG pathway mgry00760
Organism: Magnetospirillum gryphiswaldense MSR-1 (Prokaryotes > Bacteria > Alphaproteobacteria > Magnetospirillum)
The steps and any description are KEGG's general ones. This genome's genes are matched to them by orthology.
Class: Metabolism > Metabolism of cofactors and vitamins

[NAD biosynthesis, aspartate => quinolinate => NAD (module M00115, complete in this genome)]
1) L-Aspartate => Iminoaspartate. L-Aspartate + Oxygen <=> Iminoaspartate + Hydrogen peroxide (R00481, EC 1.4.3.16). Catalysed by L-aspartate oxidase: nadB (MSR1_05220).
2) Iminoaspartate => Quinolinate. Quinolinate + 2 H2O + Orthophosphate <=> Iminoaspartate + Glycerone phosphate (R04292, EC 2.5.1.72). Catalysed by quinolinate synthase: nadA (MSR1_05240).
3) Quinolinate => Nicotinate D-ribonucleotide. Nicotinate D-ribonucleotide + Diphosphate + CO2 <=> Quinolinate + 5-Phospho-alpha-D-ribose 1-diphosphate (R03348, EC 2.4.2.19). Catalysed by nicotinate-nucleotide pyrophosphorylase (carboxylating): nadC_1 (MSR1_05230).
4) Nicotinate D-ribonucleotide <=> Deamino-NAD+. ATP + Nicotinate D-ribonucleotide <=> Diphosphate + Deamino-NAD+ (R03005, EC 2.7.7.18). Catalysed by nicotinate-nucleotide adenylyltransferase: nadD (MSR1_05530).
5) Deamino-NAD+ => NAD+. ATP + Deamino-NAD+ + Ammonia <=> AMP + Diphosphate + NAD+ (R00189, EC 6.3.1.5). Catalysed by NAD+ synthase: nadE (MSR1_02090).

[Further reactions]
Succinate semialdehyde => Succinate. Succinate semialdehyde + NAD+ + H2O <=> Succinate + NADH + H+ (R00713, EC 1.2.1.16). Catalysed by succinate-semialdehyde dehydrogenase / glutarate-semialdehyde dehydrogenase: davD (MSR1_16340).
Succinate semialdehyde => Succinate. Succinate semialdehyde + NADP+ + H2O <=> Succinate + NADPH + H+ (R00714, EC 1.2.1.16, 1.2.1.79). Catalysed by succinate-semialdehyde dehydrogenase / glutarate-semialdehyde dehydrogenase: davD.
Nicotinate D-ribonucleotide <=> Nicotinate. Nicotinate D-ribonucleotide + Diphosphate + ADP + Orthophosphate <=> Nicotinate + 5-Phospho-alpha-D-ribose 1-diphosphate + ATP + H2O + H+ (R01724, EC 6.3.4.21). Catalysed by nicotinate phosphoribosyltransferase: pncB (MSR1_11230).
Nicotinate D-ribonucleotide => Nicotinate D-ribonucleoside. Nicotinate D-ribonucleotide + H2O <=> Nicotinate D-ribonucleoside + Orthophosphate (R03346, EC 3.1.3.5). Catalysed by 5'/3'-nucleotidase: surE (MSR1_12140).
Deamino-NAD+ => Nicotinate D-ribonucleotide. Deamino-NAD+ + H2O <=> AMP + Nicotinate D-ribonucleotide (R03004, EC 3.6.1.22, 3.6.1.9). Catalysed by NAD+ diphosphatase: nudC (MSR1_02300); nucleoside triphosphate diphosphatase: mazG (MSR1_11220).
Nicotinamide => Nicotinate. Nicotinamide + H2O <=> Nicotinate + Ammonia (R01268, EC 3.5.1.19). Catalysed by nicotinamidase/pyrazinamidase: MSR1_11250.
NAD+ => Nicotinamide D-ribonucleotide. NAD+ + H2O <=> AMP + Nicotinamide D-ribonucleotide (R00103, EC 3.6.1.22, 3.6.1.9). Catalysed by NAD+ diphosphatase: nudC; nucleoside triphosphate diphosphatase: mazG.
Nicotinamide D-ribonucleotide <=> NAD+. ATP + Nicotinamide D-ribonucleotide <=> Diphosphate + NAD+ (R00137, EC 2.7.7.18). Catalysed by nicotinate-nucleotide adenylyltransferase: nadD.
NAD+ => NADP+. ATP + NAD+ <=> ADP + NADP+ (R00104, EC 2.7.1.23). Catalysed by NAD+ kinase: ppnK (MSR1_30790).
NAD+ => Nicotinamide. NAD+ + Histone N6-acetyl-L-lysine + H2O <=> Nicotinamide + Histone-L-lysine + O-Acetyl-ADP-ribose + H+ (R10633, EC 2.3.1.286). Catalysed by NAD-dependent protein deacetylase/lipoamidase: cobB_1 (MSR1_22610).
NAD+ => Nicotinamide. NAD+ + Protein N6-acetyl-L-lysine + H2O <=> Nicotinamide + Protein lysine + O-Acetyl-ADP-ribose + H+ (R10634, EC 2.3.1.286). Catalysed by NAD-dependent protein deacetylase/lipoamidase: cobB_1.
NAD+ <=> NADP+. NADPH + NAD+ + H+ <=> NADP+ + NADH + H+ (R13176, EC 7.1.1.1). Catalysed by proton-translocating NAD(P)+ transhydrogenase subunit alpha: pntA (MSR1_14750), pntAA (MSR1_14760); proton-translocating NAD(P)+ transhydrogenase subunit beta: pntB (MSR1_14740).
Nicotinamide D-ribonucleotide => Nicotinate D-ribonucleotide. Nicotinamide D-ribonucleotide + H2O <=> Nicotinate D-ribonucleotide + Ammonia (R02322, EC 3.5.1.42). Catalysed by nicotinamide-nucleotide amidase: pncC (MSR1_12390).
Nicotinamide D-ribonucleotide => Nicotinamide-beta-riboside. Nicotinamide D-ribonucleotide + H2O <=> Nicotinamide-beta-riboside + Orthophosphate (R02323, EC 3.1.3.5). Catalysed by 5'/3'-nucleotidase: surE.

[Modules complete in this genome]
NAD biosynthesis, aspartate => quinolinate => NAD (M00115)
